# Exopolysaccharide biosynthesis - Treponema succinifaciens
KEGG pathway tsu00543
Organism: Treponema succinifaciens (Prokaryotes > Bacteria > Spirochaetota > Treponema)
Genes are placed on KEGG's reference pathway by orthology. The organism may not use every step.
Class: Metabolism > Glycan biosynthesis and metabolism

## Genes
  Tresu_0607: glycosyl transferase family 4 [K02851; EC 2.7.8.33, 2.7.8.35]
  Tresu_1000: membrane bound O-acyl transferase MBOAT family protein [K19294]
  Tresu_2469: Serine O-acetyltransferase [K00640; EC 2.3.1.30]
